Aminoacyl-tRNA synthetases in Terricaulis silvestris 0127 4

Genome GCF_009792355.1 (Alphaproteobacteria); 21 of 26 orthologous groups present.

- AlaS, Alanyl-tRNA synthetase (COG0013; EC 6.1.1.7): DSM104635_RS12350 (WP_158766492.1, 890 aa)
  tRNA(Ala) + L-alanine + ATP = L-alanyl-tRNA(Ala) + AMP + diphosphate
- ArgS, Arginyl-tRNA synthetase (COG0018; EC 6.1.1.19): DSM104635_RS06755 (WP_158765475.1, 596 aa)
  tRNA(Arg) + L-arginine + ATP = L-arginyl-tRNA(Arg) + AMP + diphosphate
- AspS, Aspartyl-tRNA synthetase (COG0173; EC 6.1.1.12): DSM104635_RS11285 (WP_158766296.1, 600 aa)
  tRNA(Asp) + L-aspartate + ATP = L-aspartyl-tRNA(Asp) + AMP + diphosphate
- CysS, Cysteinyl-tRNA synthetase (COG0215; EC 6.1.1.16): DSM104635_RS05760 (WP_158765290.1, 458 aa)
  tRNA(Cys) + L-cysteine + ATP = L-cysteinyl-tRNA(Cys) + AMP + diphosphate
- GatA, Asp-tRNAAsn/Glu-tRNAGln amidotransferase A subunit or related amidase (COG0154; EC 6.3.5.7): DSM104635_RS05860 (WP_158765310.1, 475 aa), DSM104635_RS07785 (WP_158765660.1, 492 aa), DSM104635_RS12700 (WP_228445680.1, 535 aa), DSM104635_RS12760 (WP_158766566.1, 497 aa)
  L-glutamyl-tRNA(Gln) + L-glutamine + ATP + H2O = L-glutaminyl-tRNA(Gln) + L-glutamate + ADP + phosphate + H(+)
- GatB, Asp-tRNAAsn/Glu-tRNAGln amidotransferase B subunit (COG0064): DSM104635_RS07885 (WP_158768037.1, 494 aa)
- GatC, Asp-tRNAAsn/Glu-tRNAGln amidotransferase C subunit (COG0721): DSM104635_RS07775 (WP_158765658.1, 96 aa)
- GlyS, Glycyl-tRNA synthetase beta subunit (COG0751; EC 6.1.1.14): DSM104635_RS19930 (WP_158766598.1, 749 aa)
  tRNA(Gly) + glycine + ATP = glycyl-tRNA(Gly) + AMP + diphosphate
- GlyQ, Glycyl-tRNA synthetase alpha subunit (COG0752; EC 6.1.1.14): DSM104635_RS12940 (WP_158766600.1, 291 aa)
  tRNA(Gly) + glycine + ATP = glycyl-tRNA(Gly) + AMP + diphosphate
- HisS, Histidyl-tRNA synthetase (COG0124; EC 6.1.1.21): DSM104635_RS05445 (WP_158765232.1, 493 aa)
  tRNA(His) + L-histidine + ATP = L-histidyl-tRNA(His) + AMP + diphosphate + H(+)
- LeuS, Leucyl-tRNA synthetase (COG0495; EC 6.1.1.4): DSM104635_RS19310 (WP_158767875.1, 921 aa)
  tRNA(Leu) + L-leucine + ATP = L-leucyl-tRNA(Leu) + AMP + diphosphate
- LysS, Lysyl-tRNA synthetase (class I) (COG1384; EC 6.1.1.6): DSM104635_RS14510 (WP_158766895.1, 529 aa)
  tRNA(Lys) + L-lysine + ATP = L-lysyl-tRNA(Lys) + AMP + diphosphate
- MetG, Methionyl-tRNA synthetase (COG0143; EC 6.1.1.10): DSM104635_RS09050 (WP_158765890.1, 568 aa)
  tRNA(Met) + L-methionine + ATP = L-methionyl-tRNA(Met) + AMP + diphosphate
- PheS, Phenylalanyl-tRNA synthetase alpha subunit (COG0016; EC 6.1.1.20): DSM104635_RS03840 (WP_158764931.1, 362 aa)
  tRNA(Phe) + L-phenylalanine + ATP = L-phenylalanyl-tRNA(Phe) + AMP + diphosphate + H(+)
- PheT, Phenylalanyl-tRNA synthetase beta subunit (COG0072; EC 6.1.1.20): DSM104635_RS03845 (WP_158764932.1, 800 aa)
  tRNA(Phe) + L-phenylalanine + ATP = L-phenylalanyl-tRNA(Phe) + AMP + diphosphate + H(+)
- ProS, Prolyl-tRNA synthetase (COG0442; EC 6.1.1.15): DSM104635_RS10210 (WP_158766101.1, 510 aa)
  tRNA(Pro) + L-proline + ATP = L-prolyl-tRNA(Pro) + AMP + diphosphate
- SerS, Seryl-tRNA synthetase (COG0172; EC 6.1.1.11): DSM104635_RS08260 (WP_158765743.1, 470 aa)
  (1) tRNA(Ser) + L-serine + ATP = L-seryl-tRNA(Ser) + AMP + diphosphate + H(+). (2) tRNA(Sec) + L-serine + ATP = L-seryl-tRNA(Sec) + AMP + diphosphate + H(+)
- TrpS, Tryptophanyl-tRNA synthetase (COG0180; EC 6.1.1.2): DSM104635_RS18925 (WP_158767762.1, 344 aa)
  tRNA(Trp) + L-tryptophan + ATP = L-tryptophyl-tRNA(Trp) + AMP + diphosphate + H(+)
- TyrS, Tyrosyl-tRNA synthetase (COG0162; EC 6.1.1.1): DSM104635_RS11120 (WP_158766263.1, 417 aa)
  tRNA(Tyr) + L-tyrosine + ATP = L-tyrosyl-tRNA(Tyr) + AMP + diphosphate + H(+)
- ThrS, Threonyl-tRNA synthetase (COG0441; EC 6.1.1.3): DSM104635_RS05820 (WP_158765302.1, 642 aa)
  tRNA(Thr) + L-threonine + ATP = L-threonyl-tRNA(Thr) + AMP + diphosphate + H(+)
- ValS, Valyl-tRNA synthetase (COG0525; EC 6.1.1.9): DSM104635_RS08535 (WP_158765793.1, 950 aa)
  tRNA(Val) + L-valine + ATP = L-valyl-tRNA(Val) + AMP + diphosphate
Not found in this genome: AsnS (COG0017), GRS1 (COG0423), IleS (COG0060), LysU (COG1190), SepRS (COG2024)
